Ligand: IL15
Organism: Equus caballus

Receptors in cell-cell communication lists:
IL15RA: listed by ConnectomeDB2025; inferred from the human pair; PMID 15265897
IL2RB: listed by ConnectomeDB2025; inferred from the human pair; PMID 8026467
IL2RG: listed by ConnectomeDB2025; inferred from the human pair; PMID 8568232